AGORA2 Murimonas intestini DSM 26524: Transport, extracellular (part 2 of 2)
Organism: Murimonas intestini DSM 26524
130 reactions and 169 genes.
Reactions are grouped by the subsystem they have in other AGORA2 strains.

61. Transport of Glycylleucine by the Apical Pept1 Amino Acid Transporters
   Glycylleucine [extracellular] + H+ [extracellular] => Glycylleucine [cytoplasm] + H+ [cytoplasm]
   Genes: C7383_RS04265 or C7383_RS01055 or C7383_RS24255 or C7383_RS23075 or C7383_RS18785 or C7383_RS21445 or C7383_RS10110 or C7383_RS20475 or C7383_RS09245 or C7383_RS24265 or C7383_RS09255 or C7383_RS21450 or C7383_RS01050 or C7383_RS15660 or C7383_RS09250 or C7383_RS24260 or C7383_RS18790 or C7383_RS10115 or C7383_RS20470 or C7383_RS23080 or C7383_RS07350 or C7383_RS01060 or C7383_RS23095 or C7383_RS24250 or C7383_RS21440 or C7383_RS12565 or C7383_RS09265 or C7383_RS04280

62. Glycyl-L-methionine transport via ABC system
   ATP [cytoplasm] + Glycyl-L-methionine [extracellular] + H2O [cytoplasm] => ADP [cytoplasm] + Glycyl-L-methionine [cytoplasm] + H+ [cytoplasm] + phosphate [cytoplasm]
   Genes: C7383_RS24255 or C7383_RS04265 or C7383_RS01055 or C7383_RS23075 or C7383_RS10110 or C7383_RS20475 or C7383_RS21445 or C7383_RS18785 or C7383_RS09245 or C7383_RS09255 or C7383_RS24265 or C7383_RS23080 or C7383_RS20470 or C7383_RS10115 or C7383_RS18790 or C7383_RS24260 or C7383_RS09250 or C7383_RS15660 or C7383_RS01050 or C7383_RS21450 or C7383_RS07350 or C7383_RS21440 or C7383_RS24250 or C7383_RS12565 or C7383_RS23095 or C7383_RS01060 or C7383_RS09265 or C7383_RS04280

63. Glycyl-L-phenylalanine transport via ABC system
   ATP [cytoplasm] + Glycylphenylalanine [extracellular] + H2O [cytoplasm] => ADP [cytoplasm] + Glycylphenylalanine [cytoplasm] + H+ [cytoplasm] + phosphate [cytoplasm]
   Genes: C7383_RS09245 or C7383_RS20475 or C7383_RS10110 or C7383_RS21445 or C7383_RS18785 or C7383_RS23075 or C7383_RS24255 or C7383_RS01055 or C7383_RS04265 or C7383_RS09255 or C7383_RS24265 or C7383_RS23080 or C7383_RS20470 or C7383_RS10115 or C7383_RS18790 or C7383_RS24260 or C7383_RS09250 or C7383_RS15660 or C7383_RS01050 or C7383_RS21450 or C7383_RS07350 or C7383_RS12565 or C7383_RS21440 or C7383_RS24250 or C7383_RS01060 or C7383_RS23095 or C7383_RS04280 or C7383_RS09265

64. Glycyl-L-proline transport via ABC system
   ATP [cytoplasm] + Glycylproline [extracellular] + H2O [cytoplasm] => ADP [cytoplasm] + Glycylproline [cytoplasm] + H+ [cytoplasm] + phosphate [cytoplasm]
   Genes: C7383_RS21445 or C7383_RS18785 or C7383_RS20475 or C7383_RS10110 or C7383_RS09245 or C7383_RS01055 or C7383_RS04265 or C7383_RS24255 or C7383_RS23075 or C7383_RS24265 or C7383_RS09255 or C7383_RS18790 or C7383_RS24260 or C7383_RS10115 or C7383_RS23080 or C7383_RS20470 or C7383_RS01050 or C7383_RS21450 or C7383_RS09250 or C7383_RS15660 or C7383_RS07350 or C7383_RS09265 or C7383_RS04280 or C7383_RS01060 or C7383_RS23095 or C7383_RS24250 or C7383_RS21440 or C7383_RS12565

65. Glycyl-L-tyrosine transport via ABC system
   ATP [cytoplasm] + Glycyl-L-tyrosine [extracellular] + H2O [cytoplasm] => ADP [cytoplasm] + Glycyl-L-tyrosine [cytoplasm] + H+ [cytoplasm] + phosphate [cytoplasm]
   Genes: C7383_RS23075 or C7383_RS04265 or C7383_RS01055 or C7383_RS24255 or C7383_RS09245 or C7383_RS21445 or C7383_RS18785 or C7383_RS10110 or C7383_RS20475 or C7383_RS24265 or C7383_RS09255 or C7383_RS10115 or C7383_RS24260 or C7383_RS18790 or C7383_RS23080 or C7383_RS20470 or C7383_RS01050 or C7383_RS21450 or C7383_RS15660 or C7383_RS09250 or C7383_RS07350 or C7383_RS23095 or C7383_RS01060 or C7383_RS21440 or C7383_RS24250 or C7383_RS12565 or C7383_RS09265 or C7383_RS04280

66. H2O Transport via Diffusion
   H2O [extracellular] <=> H2O [cytoplasm]

67. Heme transport via ABC system, EC 3.6.3.41
   ATP [cytoplasm] + H2O [cytoplasm] + Protoheme [extracellular] => ADP [cytoplasm] + H+ [cytoplasm] + Protoheme [cytoplasm] + phosphate [cytoplasm]

68. Mercury (Hg+2) ABC transporter
   ATP [cytoplasm] + H2O [cytoplasm] + Hg2+ [cytoplasm] => ADP [cytoplasm] + H+ [cytoplasm] + Hg2+ [extracellular] + phosphate [cytoplasm]
   Genes: C7383_RS13510 or C7383_RS21665 or C7383_RS08910 or C7383_RS06995 or C7383_RS11020

69. L-histidine transport via ABC system, EC 3.6.3.21
   ATP [cytoplasm] + H2O [cytoplasm] + L-histidine [extracellular] => ADP [cytoplasm] + H+ [cytoplasm] + L-histidine [cytoplasm] + phosphate [cytoplasm]
   Genes: C7383_RS04530

70. Hypoxanthine Transport
   Hypoxanthine [extracellular] <=> Hypoxanthine [cytoplasm]
   Genes: C7383_RS13225 or C7383_RS03845 or C7383_RS17460

71. L-isoleucine transport via ABC system
   ATP [cytoplasm] + H2O [cytoplasm] + L-isoleucine [extracellular] => ADP [cytoplasm] + H+ [cytoplasm] + L-isoleucine [cytoplasm] + phosphate [cytoplasm]
   Genes: C7383_RS15945

72. lactose transport via ABC system (import)
   ATP [cytoplasm] + H2O [cytoplasm] + Lactose [extracellular] => ADP [cytoplasm] + H+ [cytoplasm] + Lactose [cytoplasm] + phosphate [cytoplasm]
   Genes: (C7383_RS16025 or C7383_RS12600 or C7383_RS14290 or C7383_RS17590 or C7383_RS01365 or C7383_RS14820 or C7383_RS20355) and (C7383_RS01360 or C7383_RS14295 or C7383_RS14825 or C7383_RS00905 or C7383_RS20935 or C7383_RS16030 or C7383_RS12605 or C7383_RS20350 or C7383_RS12910) and (C7383_RS16020 or C7383_RS01355 or C7383_RS12610 or C7383_RS12505)

73. L-leucine transport via ABC system
   ATP [cytoplasm] + H2O [cytoplasm] + L-leucine [extracellular] => ADP [cytoplasm] + H+ [cytoplasm] + L-leucine [cytoplasm] + phosphate [cytoplasm]
   Genes: C7383_RS15945

74. L-lysine transport out via proton antiport reversible
   H+ [extracellular] + L-lysine [cytoplasm] <=> H+ [cytoplasm] + L-lysine [extracellular]
   Genes: C7383_RS06895

75. maltohexaose transport via ABC system
   ATP [cytoplasm] + H2O [cytoplasm] + Maltohexaose [extracellular] => ADP [cytoplasm] + H+ [cytoplasm] + Maltohexaose [cytoplasm] + phosphate [cytoplasm]
   Genes: C7383_RS13095 or C7383_RS10995 or C7383_RS11000 or C7383_RS08060 or C7383_RS21145 or C7383_RS14030 or C7383_RS20930 or C7383_RS12205

76. Maltotriose transport via ABC system, EC 3.6.3
   ATP [cytoplasm] + H2O [cytoplasm] + maltotriose [extracellular] => ADP [cytoplasm] + H+ [cytoplasm] + maltotriose [cytoplasm] + phosphate [cytoplasm]
   Genes: C7383_RS14030 and (C7383_RS20930 or C7383_RS12205) and (C7383_RS10995 or C7383_RS13095) and (C7383_RS08060 or C7383_RS21145 or C7383_RS11000)

77. maltose transport via ABC system, EC 3.6.3.19
   ATP [cytoplasm] + H2O [cytoplasm] + Maltose [extracellular] => ADP [cytoplasm] + H+ [cytoplasm] + Maltose [cytoplasm] + phosphate [cytoplasm]
   Genes: C7383_RS14030 or ((C7383_RS12665 or C7383_RS01790 or C7383_RS04605 or C7383_RS05230 or C7383_RS03550) and (C7383_RS18720 or C7383_RS16080 or C7383_RS05675 or C7383_RS12790 or C7383_RS05225 or C7383_RS04615 or C7383_RS07695 or C7383_RS12670 or C7383_RS22500 or C7383_RS09550 or C7383_RS04475 or C7383_RS12820) and (C7383_RS05670 or C7383_RS05220 or C7383_RS12815 or C7383_RS16085 or C7383_RS07700 or C7383_RS13465 or C7383_RS19235 or C7383_RS09305 or C7383_RS12675 or C7383_RS01780)) or C7383_RS23675 or ((C7383_RS01355 or C7383_RS16020 or C7383_RS12505 or C7383_RS12610) and (C7383_RS16030 or C7383_RS20350 or C7383_RS12605 or C7383_RS12910 or C7383_RS14825 or C7383_RS00905 or C7383_RS20935 or C7383_RS01360 or C7383_RS14295) and (C7383_RS16025 or C7383_RS12600 or C7383_RS14290 or C7383_RS14820 or C7383_RS01365 or C7383_RS17590 or C7383_RS20355)) or ((C7383_RS13095 or C7383_RS10995) and (C7383_RS08060 or C7383_RS21145 or C7383_RS11000) and (C7383_RS12205 or C7383_RS20930))

78. maltose transport via PEP:Pyr PTS
   Maltose [extracellular] + Phosphoenolpyruvate [cytoplasm] => Maltose 6-phosphate [cytoplasm] + Pyruvate [cytoplasm]
   Genes: C7383_RS15330 and unknown genes

79. mannotriose transport via ABC transporter
   ATP [cytoplasm] + H2O [cytoplasm] + mannotriose (beta-1,4) [extracellular] => ADP [cytoplasm] + H+ [cytoplasm] + mannotriose (beta-1,4) [cytoplasm] + phosphate [cytoplasm]

80. mannose transport via ABC transporter
   ATP [cytoplasm] + H2O [cytoplasm] + D-Mannose [extracellular] => ADP [cytoplasm] + H+ [cytoplasm] + D-Mannose [cytoplasm] + phosphate [cytoplasm]

81. D-mannose transport via PEP:Pyr PTS
   D-Mannose [extracellular] + Phosphoenolpyruvate [cytoplasm] => D-Mannose 6-phosphate [cytoplasm] + Pyruvate [cytoplasm]
   Genes: unknown genes and C7383_RS15330 and unknown gene

82. melibiose transport via ABC system (import)
   ATP [cytoplasm] + H2O [cytoplasm] + Melibiose [extracellular] => ADP [cytoplasm] + H+ [cytoplasm] + Melibiose [cytoplasm] + phosphate [cytoplasm]

83. Melibiose transport in via symport, reversible
   H+ [extracellular] + Melibiose [extracellular] <=> H+ [cytoplasm] + Melibiose [cytoplasm]
   Genes: C7383_RS17895 or C7383_RS00790 or C7383_RS03180

84. L-methionyl-L-alanine transport via ABC system
   ATP [cytoplasm] + H2O [cytoplasm] + L-methionyl-L-alanine [extracellular] => ADP [cytoplasm] + H+ [cytoplasm] + L-methionyl-L-alanine [cytoplasm] + phosphate [cytoplasm]
   Genes: C7383_RS24255 or C7383_RS01055 or C7383_RS04265 or C7383_RS23075 or C7383_RS20475 or C7383_RS10110 or C7383_RS21445 or C7383_RS18785 or C7383_RS09245 or C7383_RS24265 or C7383_RS09255 or C7383_RS20470 or C7383_RS23080 or C7383_RS18790 or C7383_RS24260 or C7383_RS10115 or C7383_RS15660 or C7383_RS09250 or C7383_RS21450 or C7383_RS01050 or C7383_RS07350 or C7383_RS23095 or C7383_RS01060 or C7383_RS12565 or C7383_RS21440 or C7383_RS24250 or C7383_RS04280 or C7383_RS09265

85. L-methionine reversible transport via proton symport
   H+ [extracellular] + L-methionine [extracellular] <=> H+ [cytoplasm] + L-methionine [cytoplasm]

86. Menaquinone secretion (menaquinone 7)
   Menaquinone 7 [extracellular] => Menaquinone 7 [cytoplasm]

87. mannitol transport via PEP:Pyr PTS
   D-Mannitol [extracellular] + Phosphoenolpyruvate [cytoplasm] => D-Mannitol 1-phosphate [cytoplasm] + Pyruvate [cytoplasm]
   Genes: unknown gene and C7383_RS15330 and unknown genes

88. manganese transport in via proton symport
   H+ [extracellular] + Mn2+ [extracellular] => H+ [cytoplasm] + Mn2+ [cytoplasm]

89. Transport of Ammonium ion, EC 3.2.1.18
   Ammonium [extracellular] <=> Ammonium [cytoplasm]

90. nitrate transport via ABC system
   ATP [cytoplasm] + H2O [cytoplasm] + Nitrate [extracellular] => ADP [cytoplasm] + H+ [cytoplasm] + Nitrate [cytoplasm] + phosphate [cytoplasm]
   Genes: C7383_RS00615

91. O2 transport in via diffusion
   O2 [extracellular] => O2 [cytoplasm]

92. Octadecanoate transport via proton symport
   H+ [extracellular] + octadecanoate (n-C18:0) [extracellular] => H+ [cytoplasm] + octadecanoate (n-C18:0) [cytoplasm]

93. Lead (Pb+2) ABC transporter
   ATP [cytoplasm] + H2O [cytoplasm] + Lead [cytoplasm] => ADP [cytoplasm] + H+ [cytoplasm] + Lead [extracellular] + phosphate [cytoplasm]
   Genes: C7383_RS13510 or C7383_RS21665 or C7383_RS06995 or C7383_RS08910 or C7383_RS11020

94. L-phenylalanine reversible transport via proton symport
   H+ [extracellular] + L-phenylalanine [extracellular] <=> H+ [cytoplasm] + L-phenylalanine [cytoplasm]

95. phosphate transport via ABC system, EC 3.6.3.27
   ATP [cytoplasm] + H2O [cytoplasm] + phosphate [extracellular] => ADP [cytoplasm] + H+ [cytoplasm] + 2 phosphate [cytoplasm]
   Genes: C7383_RS03690 and C7383_RS03675 and C7383_RS03685 and C7383_RS03680

96. PIt7ir
   3 Sodium [extracellular] + phosphate [extracellular] => 3 Sodium [cytoplasm] + phosphate [cytoplasm]
   Genes: C7383_RS02340 or C7383_RS10625 or C7383_RS03705

97. Pantothenate sodium symporter
   Sodium [extracellular] + (R)-Pantothenate [extracellular] => Sodium [cytoplasm] + (R)-Pantothenate [cytoplasm]

98. L-proline transport via ABC system
   ATP [cytoplasm] + H2O [cytoplasm] + L-proline [extracellular] => ADP [cytoplasm] + H+ [cytoplasm] + phosphate [cytoplasm] + L-proline [cytoplasm]
   Genes: C7383_RS02095 or C7383_RS12980 or C7383_RS02085

99. Putrescine-ABC transport, EC 3.6.3.31
   ATP [cytoplasm] + H2O [cytoplasm] + Putrescine [extracellular] => ADP [cytoplasm] + H+ [cytoplasm] + phosphate [cytoplasm] + Putrescine [cytoplasm]
   Genes: C7383_RS11650 and unknown gene and C7383_RS11645 and unknown gene and (C7383_RS11655 or C7383_RS07160) and unknown genes

100. raffinose transport via ABC system (import)
   ATP [cytoplasm] + H2O [cytoplasm] + Raffinose [extracellular] => ADP [cytoplasm] + H+ [cytoplasm] + phosphate [cytoplasm] + Raffinose [cytoplasm]

101. riboflavin transport in via proton symport reversible
   H+ [extracellular] + Riboflavin [extracellular] <=> H+ [cytoplasm] + Riboflavin [cytoplasm]
   Genes: C7383_RS24350

102. L-rhamnose transport via proton symport
   H+ [extracellular] + L-Rhamnose [extracellular] <=> H+ [cytoplasm] + L-Rhamnose [cytoplasm]

103. salicin transport via PEP:Pyr PTS
   Phosphoenolpyruvate [cytoplasm] + Salicin [extracellular] => Pyruvate [cytoplasm] + Salicin 6-phosphate [cytoplasm]
   Genes: unknown genes and C7383_RS15330 and unknown gene

104. D sorbitol transport via PEPPyr PTS
   Phosphoenolpyruvate [cytoplasm] + D-glucitol [extracellular] => Pyruvate [cytoplasm] + D-Sorbitol 6-phosphate [cytoplasm]
   Genes: unknown genes and C7383_RS15330

105. D sorbitol transport in via proton symport
   H+ [extracellular] + D-glucitol [extracellular] <=> H+ [cytoplasm] + D-glucitol [cytoplasm]

106. L-serine reversible transport via proton symport
   H+ [extracellular] + L-serine [extracellular] <=> H+ [cytoplasm] + L-serine [cytoplasm]

107. Siroheme transport via ABC system
   ATP [cytoplasm] + H2O [cytoplasm] + Siroheme [extracellular] => ADP [cytoplasm] + H+ [cytoplasm] + phosphate [cytoplasm] + Siroheme [cytoplasm]

108. sulfate transport in via proton symport
   H+ [extracellular] + sulfate [extracellular] <=> H+ [cytoplasm] + sulfate [cytoplasm]
   Genes: C7383_RS19505

109. spermidine transport via ABC system, EC 3.6.3.31
   ATP [cytoplasm] + H2O [cytoplasm] + Spermidine [extracellular] => ADP [cytoplasm] + H+ [cytoplasm] + phosphate [cytoplasm] + Spermidine [cytoplasm]
   Genes: C7383_RS11645 and C7383_RS11650 and unknown gene and (C7383_RS11655 or C7383_RS07160) and unknown genes

110. stachyose transport via ABC system (import)
   ATP [cytoplasm] + H2O [cytoplasm] + Stachyose [extracellular] => ADP [cytoplasm] + H+ [cytoplasm] + phosphate [cytoplasm] + Stachyose [cytoplasm]

111. succinate transport via proton symport
   H+ [extracellular] + Succinate [extracellular] <=> H+ [cytoplasm] + Succinate [cytoplasm]

112. sucrose transport via PEP:Pyr PTS, EC 2.7.1.69
   Phosphoenolpyruvate [cytoplasm] + Sucrose [extracellular] => Pyruvate [cytoplasm] + Sucrose 6-phosphate [cytoplasm]
   Genes: unknown genes and C7383_RS15330 and unknown gene

113. sulfate transport via ABC system, EC 3.6.3.25
   ATP [cytoplasm] + H2O [cytoplasm] + sulfate [extracellular] => ADP [cytoplasm] + H+ [cytoplasm] + phosphate [cytoplasm] + sulfate [cytoplasm]
   Genes: unknown gene and C7383_RS10090 and unknown genes

114. taurine transport via ABC system, EC 3.6.3.36
   ATP [cytoplasm] + H2O [cytoplasm] + Taurine [extracellular] => ADP [cytoplasm] + H+ [cytoplasm] + phosphate [cytoplasm] + Taurine [cytoplasm]
   Genes: C7383_RS00615

115. thiamine transport via ABC system
   ATP [cytoplasm] + H2O [cytoplasm] + Thiamin [extracellular] => ADP [cytoplasm] + H+ [cytoplasm] + phosphate [cytoplasm] + Thiamin [cytoplasm]

116. trehalose transport via PEP:Pyr PTS, EC 2.7.1.69
   Phosphoenolpyruvate [cytoplasm] + Trehalose [extracellular] => Pyruvate [cytoplasm] + alpha,alpha-Trehalose 6-phosphate [cytoplasm]
   Genes: unknown gene and C7383_RS15330 and unknown genes

117. thiosulfate transport via ABC system, EC 3.6.3.25
   ATP [cytoplasm] + H2O [cytoplasm] + thiosulfate(2-) [extracellular] => ADP [cytoplasm] + H+ [cytoplasm] + phosphate [cytoplasm] + thiosulfate(2-) [cytoplasm]
   Genes: C7383_RS10090

118. L-tyrosine reversible transport via proton symport
   H+ [extracellular] + L-tyrosine [extracellular] <=> H+ [cytoplasm] + L-tyrosine [cytoplasm]

119. uracil transport in via proton symport reversible
   H+ [extracellular] + uracil [extracellular] <=> H+ [cytoplasm] + uracil [cytoplasm]
   Genes: C7383_RS16725

120. L-valine transport via ABC system
   ATP [cytoplasm] + H2O [cytoplasm] + L-valine [extracellular] => ADP [cytoplasm] + H+ [cytoplasm] + phosphate [cytoplasm] + L-valine [cytoplasm]
   Genes: C7383_RS15945

121. D-xylose transport via ABC system
   ATP [cytoplasm] + H2O [cytoplasm] + aldehydo-D-xylose [extracellular] => ADP [cytoplasm] + H+ [cytoplasm] + phosphate [cytoplasm] + aldehydo-D-xylose [cytoplasm]

122. D-Xylose Reversible Transport
   aldehydo-D-xylose [extracellular] <=> aldehydo-D-xylose [cytoplasm]
   Genes: C7383_RS21315 or C7383_RS02765

123. Y+Lat2 Utilized Transport
   L-arginine [extracellular] + Ornithine [cytoplasm] <=> L-arginine [cytoplasm] + Ornithine [extracellular]
   Genes: C7383_RS16780

124. Major Facilitator(MFS) TCDB:2.A.1.14.6
   Chloride [extracellular] <=> Chloride [cytoplasm]
   Genes: C7383_RS11700

125. Copper transport via ABC system, EC 3.6.3.4
   ATP [cytoplasm] + Cu2+ [extracellular] + H2O [cytoplasm] => ADP [cytoplasm] + Cu2+ [cytoplasm] + H+ [cytoplasm] + phosphate [cytoplasm]
   Genes: C7383_RS11020 or C7383_RS21665 or C7383_RS13510 or C7383_RS06995 or C7383_RS08910

126. Copper export via ATPase, EC 3.6.3, 3.6.3.4
   ATP [cytoplasm] + Cu2+ [cytoplasm] + H2O [cytoplasm] => ADP [cytoplasm] + Cu2+ [extracellular] + H+ [cytoplasm] + phosphate [cytoplasm]
   Genes: C7383_RS21665 or C7383_RS13510 or C7383_RS08910 or C7383_RS06995 or C7383_RS11020

127. magnesium transport via ABC system, EC 3.6.3.2
   ATP [cytoplasm] + H2O [cytoplasm] + magnesium [extracellular] => ADP [cytoplasm] + H+ [cytoplasm] + magnesium [cytoplasm] + phosphate [cytoplasm]

128. magnesium transport in/out via permease (no H+)
   magnesium [cytoplasm] <=> magnesium [extracellular]
   Genes: C7383_RS19760 or C7383_RS11680

129. D-ribose transport out via ABC system
   ATP [cytoplasm] + H2O [cytoplasm] + D-ribose [cytoplasm] => ADP [cytoplasm] + H+ [cytoplasm] + phosphate [cytoplasm] + D-ribose [extracellular]
   Genes: C7383_RS10840 and (C7383_RS17705 or C7383_RS23375 or C7383_RS18285 or C7383_RS17495 or C7383_RS10845) and (C7383_RS17500 or C7383_RS18280) and C7383_RS17690

130. D-ribose transport via ABC system, EC 3.6.3.17
   ATP [cytoplasm] + H2O [cytoplasm] + D-ribose [extracellular] => ADP [cytoplasm] + H+ [cytoplasm] + phosphate [cytoplasm] + D-ribose [cytoplasm]
   Genes: (C7383_RS17495 or C7383_RS23375 or C7383_RS17705 or C7383_RS18285 or C7383_RS10845) and (C7383_RS18280 or C7383_RS17500) and C7383_RS17690 and C7383_RS10840